Pathway: Steroid biosynthesis - Cinclus cinclus (white-throated dipper)
KEGG pathway ccic00100
Organism: Cinclus cinclus (white-throated dipper) (Eukaryotes > Animals > Birds > Passeriformes)
Derived from the reference map by orthology, which does not show that the pathway is active here.
Only part of this genome's gene assignments is listed here.
Class: Metabolism > Lipid metabolism

Cholesterol biosynthesis, FPP => cholesterol (module M00101, complete in this genome):
(1) trans,trans-Farnesyl diphosphate => Presqualene diphosphate. 2 trans,trans-Farnesyl diphosphate <=> Diphosphate + Presqualene diphosphate (R00702, EC 2.5.1.21). Catalysed by farnesyl-diphosphate farnesyltransferase: FDFT1 (134041557).
(2) Presqualene diphosphate => Squalene. Presqualene diphosphate + NADPH + H+ <=> Diphosphate + Squalene + NADP+ (R02872, EC 2.5.1.21). Catalysed by farnesyl-diphosphate farnesyltransferase: FDFT1.
(3) Squalene => (S)-2,3-Epoxysqualene. Squalene + Oxygen + [Reduced NADPH---hemoprotein reductase] <=> (S)-2,3-Epoxysqualene + [Oxidized NADPH---hemoprotein reductase] + H2O (R02874, EC 1.14.14.17). Catalysed by squalene monooxygenase: SQLE (134050694).
(4) (S)-2,3-Epoxysqualene <=> Lanosterol (R03199, EC 5.4.99.7). Catalysed by lanosterol synthase: LSS (134052338).
(5) Lanosterol => 4,4-Dimethyl-5alpha-cholesta-8,14,24-trien-3beta-ol. Lanosterol + 3 [Reduced NADPH---hemoprotein reductase] + 3 Oxygen <=> 4,4-Dimethyl-5alpha-cholesta-8,14,24-trien-3beta-ol + Formate + 3 [Oxidized NADPH---hemoprotein reductase] + 4 H2O (R05640, EC 1.14.14.154). Catalysed by sterol 14alpha-demethylase: 134045200.
(6) 4,4-Dimethyl-5alpha-cholesta-8,14,24-trien-3beta-ol => 14-Demethyllanosterol. 14-Demethyllanosterol + NADP+ <=> 4,4-Dimethyl-5alpha-cholesta-8,14,24-trien-3beta-ol + NADPH + H+ (R05639, EC 1.3.1.70). Catalysed by Delta14-sterol reductase: TM7SF2 (134057170); Delta14-sterol reductase (lamin-B receptor): LBR (134042710).
(7) 14-Demethyllanosterol => 4alpha-Methylzymosterol-4-carboxylate. 14-Demethyllanosterol + 6 Ferrocytochrome b5 + 3 Oxygen + 6 H+ <=> 4alpha-Methylzymosterol-4-carboxylate + 6 Ferricytochrome b5 + 4 H2O (R07509, EC 1.14.18.9). Catalysed by methylsterol monooxygenase: MSMO1 (134043991).
(8) 4alpha-Methylzymosterol-4-carboxylate => 3-Keto-4-methylzymosterol. 4alpha-Methylzymosterol-4-carboxylate + NADP+ <=> 3-Keto-4-methylzymosterol + NADPH + H+ + CO2 (R07494, EC 1.1.1.170). Catalysed by sterol-4alpha-carboxylate 3-dehydrogenase (decarboxylating): NSDHL (134050094).
(9) 3-Keto-4-methylzymosterol => 4alpha-Methylzymosterol. 3-Keto-4-methylzymosterol + NADPH + H+ <=> 4alpha-Methylzymosterol + NADP+ (R07495, EC 1.1.1.270). Catalysed by 17beta-estradiol 17-dehydrogenase / 3beta-hydroxysteroid 3-dehydrogenase: HSD17B7 (134046536).
(10) 4alpha-Methylzymosterol => 4alpha-Carboxy-5alpha-cholesta-8,24-dien-3beta-ol. 4alpha-Methylzymosterol + 6 Ferrocytochrome b5 + 3 Oxygen + 6 H+ <=> 4alpha-Carboxy-5alpha-cholesta-8,24-dien-3beta-ol + 6 Ferricytochrome b5 + 4 H2O (R12403, EC 1.14.18.9). Catalysed by methylsterol monooxygenase: MSMO1.
(11) 4alpha-Carboxy-5alpha-cholesta-8,24-dien-3beta-ol => Zymosterone. 4alpha-Carboxy-5alpha-cholesta-8,24-dien-3beta-ol + NADP+ <=> Zymosterone + NADPH + H+ + CO2 (R12404, EC 1.1.1.170). Catalysed by sterol-4alpha-carboxylate 3-dehydrogenase (decarboxylating): NSDHL.
(12) Zymosterone => Zymosterol. Zymosterone + NADPH + H+ <=> Zymosterol + NADP+ (R12405, EC 1.1.1.270). Catalysed by 17beta-estradiol 17-dehydrogenase / 3beta-hydroxysteroid 3-dehydrogenase: HSD17B7.
(13) Zymosterol <=> 5alpha-Cholest-8-en-3beta-ol. Zymosterol + NADPH + H+ <=> 5alpha-Cholest-8-en-3beta-ol + NADP+ (R07498, EC 1.3.1.72). Catalysed by Delta24-sterol reductase: DHCR24 (134046710).
(14) 5alpha-Cholest-8-en-3beta-ol => Lathosterol. Lathosterol <=> 5alpha-Cholest-8-en-3beta-ol (R03353, EC 5.3.3.5). Catalysed by cholestenol Delta-isomerase: EBP (134055682).
(15) Lathosterol => 7-Dehydrocholesterol. Lathosterol + 2 Ferrocytochrome b5 + Oxygen + 2 H+ <=> 7-Dehydrocholesterol + 2 Ferricytochrome b5 + 2 H2O (R07215, EC 1.14.19.20). Catalysed by Delta7-sterol 5-desaturase: SC5D (134053513).
(16) 7-Dehydrocholesterol => Cholesterol. Cholesterol + NAD+ <=> 7-Dehydrocholesterol + NADH + H+ (R01451, EC 1.3.1.21). Catalysed by 7-dehydrocholesterol reductase: DHCR7 (134045124). Alternatively: Cholesterol + NADP+ <=> 7-Dehydrocholesterol + NADPH + H+ (R01456, EC 1.3.1.21). Catalysed by 7-dehydrocholesterol reductase: DHCR7.

Cholecalciferol biosynthesis (module M00103, complete in this genome):
(1) 7-Dehydrocholesterol => Vitamin D3. 7-Dehydrocholesterol + hn <=> Vitamin D3 (R03311). Non-enzymatic.
(2) Vitamin D3 => Calcidiol. Calcidiol + [Oxidized NADPH---hemoprotein reductase] + H2O <=> Vitamin D3 + [Reduced NADPH---hemoprotein reductase] + Oxygen (R03611, EC 1.14.14.24). Catalysed by vitamin D 25-hydroxylase: 134044817.
(3) Calcidiol => Calcitriol. Calcidiol + 2 Reduced adrenal ferredoxin + 2 H+ + Oxygen <=> Calcitriol + Oxidized adrenal ferredoxin + H2O (R03610, EC 1.14.15.18). Catalysed by calcidiol 1-monooxygenase (25-hydroxyvitamin D3 1alpha-hydroxylase): 134054833.

Further reactions:
- Obtusifoliol => 4alpha-Methyl-5alpha-ergosta-8,14,24(28)-trien-3beta-ol. Obtusifoliol + 3 [Reduced NADPH---hemoprotein reductase] + 3 Oxygen <=> 4alpha-Methyl-5alpha-ergosta-8,14,24(28)-trien-3beta-ol + Formate + 3 [Oxidized NADPH---hemoprotein reductase] + 4 H2O (R05731, EC 1.14.14.154). Catalysed by sterol 14alpha-demethylase: 134045200.
- 4alpha-Methyl-5alpha-ergosta-8,14,24(28)-trien-3beta-ol => 4alpha-Methylfecosterol. 4alpha-Methyl-5alpha-ergosta-8,14,24(28)-trien-3beta-ol + NADPH + H+ <=> 4alpha-Methylfecosterol + NADP+ (R07483, EC 1.3.1.70). Catalysed by Delta14-sterol reductase: TM7SF2.
- 4alpha-Methylfecosterol <=> 24-Methylenelophenol (R07484, EC 5.3.3.5). Catalysed by cholestenol Delta-isomerase: EBP.
- Delta7-Avenasterol => 5-Dehydroavenasterol. Delta7-Avenasterol + 2 Ferrocytochrome b5 + Oxygen + 2 H+ <=> 5-Dehydroavenasterol + 2 Ferricytochrome b5 + 2 H2O (R07486, EC 1.14.19.20). Catalysed by Delta7-sterol 5-desaturase: SC5D.
- 5-Dehydroavenasterol <=> Isofucosterol (R07487, EC 1.3.1.21). Catalysed by 7-dehydrocholesterol reductase: DHCR7.
- Isofucosterol => beta-Sitosterol. Isofucosterol + NADPH + H+ <=> beta-Sitosterol + NADP+ (R07488, EC 1.3.1.-). Catalysed by Delta24-sterol reductase: DHCR24.
- Episterol => 5-Dehydroepisterol. Episterol + 2 Ferrocytochrome b5 + Oxygen + 2 H+ <=> 5-Dehydroepisterol + 2 Ferricytochrome b5 + 2 H2O (R07491, EC 1.14.19.20). Catalysed by Delta7-sterol 5-desaturase: SC5D.
- 5-Dehydroepisterol <=> 24-Methylenecholesterol (R07492, EC 1.3.1.21). Catalysed by 7-dehydrocholesterol reductase: DHCR7.
- 24-Methylenecholesterol => Campesterol. 24-Methylenecholesterol + NADPH + H+ <=> Campesterol + NADP+ (R07493, EC 1.3.1.-). Catalysed by Delta24-sterol reductase: DHCR24.
- Episterol => 5,7,24(28)-Ergostatrienol. Episterol + 2 Ferrocytochrome b5 + Oxygen + 2 H+ <=> 5,7,24(28)-Ergostatrienol + 2 Ferricytochrome b5 + 2 H2O (R07505). Catalysed by Delta7-sterol 5-desaturase: SC5D.
- 24-Methylenecholesterol => 24-epi-Campesterol. 24-Methylenecholesterol + NADPH + H+ <=> 24-epi-Campesterol + NADP+ (R11096, EC 1.3.1.-). Catalysed by Delta24-sterol reductase: DHCR24.
- Lanosterol <=> 24,25-Dihydrolanosterol. Lanosterol + NADPH + H+ <=> 24,25-Dihydrolanosterol + NADP+ (R03689, EC 1.3.1.72). Catalysed by Delta24-sterol reductase: DHCR24.
- Lanosterol => 4,4-Dimethyl-5alpha-cholesta-8,14,24-trien-3beta-ol. Lanosterol + 6 Reduced ferredoxin + 6 H+ + 3 Oxygen <=> 4,4-Dimethyl-5alpha-cholesta-8,14,24-trien-3beta-ol + Formate + 6 Oxidized ferredoxin + 4 H2O (R12323, EC 1.14.15.36). Catalysed by sterol 14alpha-demethylase: 134045200.
- 14-Demethyllanosterol <=> 4,4-Dimethyl-5alpha-cholesta-8-en-3beta-ol. 14-Demethyllanosterol + NADPH + H+ <=> 4,4-Dimethyl-5alpha-cholesta-8-en-3beta-ol + NADP+ (R07499, EC 1.3.1.72). Catalysed by Delta24-sterol reductase: DHCR24.
- Zymosterol <=> 5alpha-Cholesta-7,24-dien-3beta-ol (R04804, EC 5.3.3.5). Catalysed by cholestenol Delta-isomerase: EBP.
- 7-Dehydrodesmosterol <=> 7-Dehydrocholesterol. 7-Dehydrodesmosterol + NADPH + H+ <=> 7-Dehydrocholesterol + NADP+ (R07507, EC 1.3.1.72). Catalysed by Delta24-sterol reductase: DHCR24.
- Lathosterol <=> 5alpha-Cholesta-7,24-dien-3beta-ol. Lathosterol + NADP+ <=> 5alpha-Cholesta-7,24-dien-3beta-ol + NADPH + H+ (R05703, EC 1.3.1.72). Catalysed by Delta24-sterol reductase: DHCR24.
- Cholesterol <=> Desmosterol. Cholesterol + NADP+ <=> Desmosterol + H+ + NADPH (R01457, EC 1.3.1.72). Catalysed by Delta24-sterol reductase: DHCR24.
- Cholesterol <=> Cholesterol ester. Acyl-CoA + Cholesterol <=> CoA + Cholesterol ester (R01461, EC 2.3.1.26). Catalysed by sterol O-acyltransferase: SOAT1 (134046758).
- Cholesterol ester => Cholesterol. Cholesterol ester + H2O <=> Cholesterol + Fatty acid (R01462, EC 3.1.1.13). Catalysed by lysosomal acid lipase/cholesteryl ester hydrolase: 134045911, LIPA (134046463), 134046473; bile salt-stimulated lipase: 134051734, 134051759.
- Calcidiol => Secalciferol. Calcidiol + 2 Reduced adrenal ferredoxin + 2 H+ + Oxygen <=> Secalciferol + 2 Oxidized adrenal ferredoxin + H2O (R09516, EC 1.14.15.16). Catalysed by vitamin D3 24-hydroxylase: 134051402.
- Calcitriol => Calcitetrol. Calcitriol + 2 Reduced adrenal ferredoxin + 2 H+ + Oxygen <=> Calcitetrol + 2 Oxidized adrenal ferredoxin + H2O (R09515, EC 1.14.15.16). Catalysed by vitamin D3 24-hydroxylase: 134051402.

Modules complete in this genome:
- Cholecalciferol biosynthesis (M00103)
- Cholesterol biosynthesis, FPP => cholesterol (M00101)
